Agmatine biosynthesis in Stutzerimonas stutzeri A1501

Class: Amine and polyamine biosynthesis. Proteins placed by automatic annotation (unreviewed entries).

Sub-pathway: agmatine from L-arginine
Step 1 of 1: arginine decarboxylase (EC 4.1.1.19). Genes: speA (PST_0978, A4VI74)
  L-arginine + H(+) = agmatine + CO2 [RHEA:17641]
